L-isoleucine biosynthesis in Snuella sedimenti

Class: Amino-acid biosynthesis. Proteins placed by automatic annotation (unreviewed entries).

Sub-pathway: 2-oxobutanoate from L-threonine
Step 1 of 1: threonine ammonia-lyase (EC 4.3.1.19). Genes: ilvA (JF259_13210, A0A8J7JDH1)
  L-threonine = 2-oxobutanoate + NH4(+) [RHEA:22108]

Sub-pathway: L-isoleucine from 2-oxobutanoate
Step 1 of 4: acetolactate synthase (EC 2.2.1.6). Genes: ilvN (JF259_13200, A0A8J7IGD7), ilvB (JF259_13195, A0A8J7IIP0)
  2 pyruvate + H(+) = (2S)-2-acetolactate + CO2 [RHEA:25249]
Step 2 of 4: ketol-acid reductoisomerase (NADP(+)) (EC 1.1.1.86); ketol-acid reductoisomerase [NAD(P)(+)] (EC 1.1.1.383). Genes: ilvC (JF259_13205, A0A8J7II00)
  (2R)-2,3-dihydroxy-3-methylbutanoate + NADP(+) = (2S)-2-acetolactate + NADPH + H(+) [RHEA:22068]
  (2R,3R)-2,3-dihydroxy-3-methylpentanoate + NADP(+) = (S)-2-ethyl-2-hydroxy-3-oxobutanoate + NADPH + H(+) [RHEA:13493]
Step 3 of 4: dihydroxy-acid dehydratase (EC 4.2.1.9). Genes: ilvD (JF259_13190, A0A8J7LT22)
  (2R,3R)-2,3-dihydroxy-3-methylpentanoate = (S)-3-methyl-2-oxopentanoate + H2O [RHEA:27694]
  (2R)-2,3-dihydroxy-3-methylbutanoate = 3-methyl-2-oxobutanoate + H2O [RHEA:24809]
Step 4 of 4: branched-chain-amino-acid transaminase (EC 2.6.1.42). Genes: JF259_03735 (A0A8J7LXR5)
  L-isoleucine + 2-oxoglutarate = (S)-3-methyl-2-oxopentanoate + L-glutamate [RHEA:24801]
  L-valine + 2-oxoglutarate = 3-methyl-2-oxobutanoate + L-glutamate [RHEA:24813]
  L-leucine + 2-oxoglutarate = 4-methyl-2-oxopentanoate + L-glutamate [RHEA:18321]
